One subsystem of EMBL GEMs Afipia broomeae ATCC 49717, a genome-scale metabolic model of Afipia broomeae ATCC 49717: 76 reactions and 4 genes.
The model file names no subsystems; reactions are grouped by the subsystem or pathway that their identifiers have in BiGG, VMH, KEGG or MetaCyc, so a group may be only a fragment of its pathway.

reaction | equation | compartment | EC | gene rule | PMID
3 hydroxyphenylacetic acid transport via diffusion extracellular to periplasm | 3 Hydroxyphenylacetic acid [extracellular space] <-> 3 Hydroxyphenylacetic acid [periplasm] | several | - | WP_006021841.1 | -
LalaDgluMdap (tripeptide) transport via diffusion (extracellular to periplasm) | L-alanine-D-glutamate-meso-2,6-diaminoheptanedioate [extracellular space] <-> L-alanine-D-glutamate-meso-2,6-diaminoheptanedioate [periplasm] | several | - | - | -
LalaDgluMdapDala (pentapeptide) transport via diffusion (extracellular to periplasm) | L-alanine-D-glutamate-meso-2,6-diaminoheptanedioate-D-alanine [extracellular space] <-> L-alanine-D-glutamate-meso-2,6-diaminoheptanedioate-D-alanine [periplasm] | several | - | - | -
Acetate transport via diffusion (extracellular to periplasm) | Acetate [extracellular space] <-> Acetate [periplasm] | several | - | WP_006022989.1 | -
Adenine transport via diffusion (extracellular to periplasm) | Adenine [extracellular space] <-> Adenine [periplasm] | several | - | - | -
Agmatine transport via diffusion (extracellular to periplasm) | Agmatine [extracellular space] <-> Agmatine [periplasm] | several | - | - | -
Alpha-ketoglutarate transport via diffusion (extracellular to periplasm) | 2-Oxoglutarate [extracellular space] <-> 2-Oxoglutarate [periplasm] | several | - | - | -
L-arginine transport via diffusion (extracellular to periplasm) | L-Arginine [extracellular space] <-> L-Arginine [periplasm] | several | - | - | -
Arsenite transport via diffusion (extracellular to periplasm) | Arsenite [extracellular space] <-> Arsenite [periplasm] | several | - | - | -
L-aspartate transport via diffusion (extracellular to periplasm) | L-Aspartate [extracellular space] <-> L-Aspartate [periplasm] | several | - | - | -
Butanesulfonate transport via diffusion (extracellular to periplasm) | Butanesulfonate [extracellular space] <-> Butanesulfonate [periplasm] | several | - | WP_006022989.1 | -
Butyrate transport via diffusion (extracellular to periplasm) | Butyrate (n-C4:0) [extracellular space] <-> Butyrate (n-C4:0) [periplasm] | several | - | WP_006022989.1 | -
Calcium (Ca+2) transport via diffusion (extracellular to periplasm) | Calcium [extracellular space] <-> Calcium [periplasm] | several | 3.6.3.8 | WP_006022989.1 | -
Cadmium (Cd+2) transport via diffusion (extracellular to periplasm) | Cadmium [extracellular space] <-> Cadmium [periplasm] | several | - | WP_006022989.1 | -
Chloride (Cl-1) transport via diffusion (extracellular to periplasm) | Chloride [extracellular space] <-> Chloride [periplasm] | several | - | WP_006022989.1 | -
CO2 transport via diffusion (extracellular to periplasm) | CO2 [extracellular space] <-> CO2 [periplasm] | several | - | WP_006022989.1 | -
Cobalt (Co+2) transport via diffusion (extracellular to periplasm) | Co2+ [extracellular space] <-> Co2+ [periplasm] | several | - | WP_006022989.1 | -
Copper (Cu+2) transport via diffusion (extracellular to periplasm) | Cu2+ [extracellular space] <-> Cu2+ [periplasm] | several | - | WP_006022989.1 | -
Copper (Cu+1) transport via diffusion (extracellular to periplasm) | Cu+ [extracellular space] <-> Cu+ [periplasm] | several | - | WP_006022989.1 | -
Cyanate transport via diffusion (extracellular to periplasm) | Cyanate [extracellular space] <-> Cyanate [periplasm] | several | - | - | -
L-cysteine transport via diffusion (extracellular to periplasm) | L-Cysteine [extracellular space] <-> L-Cysteine [periplasm] | several | - | - | -
D-Alanine transport via diffusion (extracellular to periplasm) | D-Alanine [extracellular space] <-> D-Alanine [periplasm] | several | - | - | -
D-arabinose transport via diffusion (extracellular to periplasm) | D Arabinose [extracellular space] <-> D Arabinose [periplasm] | several | - | WP_006021841.1 | -
Decanoate transport via diffusion (extracellular to periplasm) | Decanoate (n-C10:0) [extracellular space] <-> Decanoate (n-C10:0) [periplasm] | several | - | - | -
D-lactate transport via diffusion (extracellular to periplasm) | D-Lactate [extracellular space] <-> D-Lactate [periplasm] | several | - | - | -
Ethanesulfonate transport via diffusion (extracellular to periplasm) | Ethanesulfonate [extracellular space] <-> Ethanesulfonate [periplasm] | several | - | WP_006022989.1 | -
Ethanol transport via diffusion (extracellular to periplasm) | Ethanol [extracellular space] <-> Ethanol [periplasm] | several | - | WP_006022989.1 | -
Iron (II) transport via diffusion (extracellular to periplasm) | Fe2+ [extracellular space] <-> Fe2+ [periplasm] | several | - | WP_006022989.1 | -
Iron (III) transport via diffusion (extracellular to periplasm) | Fe3+ [extracellular space] <-> Fe3+ [periplasm] | several | - | WP_006022989.1 | -
Formate transport via diffusion (extracellular to periplasm) | Formate [extracellular space] <-> Formate [periplasm] | several | - | WP_006022989.1 | -
Fumarate transport via diffusion (extracellular to periplasm) | Fumarate [extracellular space] <-> Fumarate [periplasm] | several | - | - | -
Glucose transport via diffusion (extracellular to periplasm) | D-Glucose [extracellular space] <-> D-Glucose [periplasm] | several | - | WP_006019570.1 | -
D-glucuronat transport via diffusion (extracellular to periplasm) | D-Glucuronate [extracellular space] <-> D-Glucuronate [periplasm] | several | - | WP_006022989.1 | -
Glycerol-2-phosphate transport via diffusion (extracellular to periplasm) | Glycerol 2-phosphate [extracellular space] <-> Glycerol 2-phosphate [periplasm] | several | - | - | -
Glycerol transport via diffusion (extracellular to periplasm) | Glycerol [extracellular space] <-> Glycerol [periplasm] | several | - | WP_006019570.1 or WP_006022989.1 | -
Glycine transport via diffusion (extracellular to periplasm) | Glycine [extracellular space] <-> Glycine [periplasm] | several | - | - | -
H2O transport via diffusion (extracellular to periplasm) | H2O [extracellular space] <-> H2O [periplasm] | several | - | WP_006022295.1 or WP_006022989.1 (can also be spontaneous) | -
Hydrogen transport via diffusion (extracellular to periplasm) | H2 [extracellular space] <-> H2 [periplasm] | several | - | WP_006022989.1 | -
Mercury (Hg+2) transport via diffusion (extracellular to periplasm) | Hg2+ [extracellular space] <-> Hg2+ [periplasm] | several | - | - | -
L-histidine transport via diffusion (extracellular to periplasm) | L-Histidine [extracellular space] <-> L-Histidine [periplasm] | several | - | - | -
Proton transport via diffusion (extracellular to periplasm) | H+ [extracellular space] <-> H+ [periplasm] | several | - | WP_006022989.1 | -
Hypoxanthine transport via diffusion (extracellular to periplasm) | Hypoxanthine [extracellular space] <-> Hypoxanthine [periplasm] | several | - | WP_006022989.1 | -
L-isoleucine transport via diffusion (extracellular to periplasm) | L-Isoleucine [extracellular space] <-> L-Isoleucine [periplasm] | several | - | WP_006022989.1 | -
Isethionate transport via diffusion (extracellular to periplasm) | Isethionic acid [extracellular space] <-> Isethionic acid [periplasm] | several | - | WP_006022989.1 | -
Potassium transport via diffusion (extracellular to periplasm) | Potassium [extracellular space] <-> Potassium [periplasm] | several | - | WP_006022989.1 | -
L-leucine transport via diffusion (extracellular to periplasm) | L-Leucine [extracellular space] <-> L-Leucine [periplasm] | several | - | WP_006022989.1 | -
L-lactate transport via diffusion (extracellular to periplasm) | L-Lactate [extracellular space] <-> L-Lactate [periplasm] | several | - | - | -
D-Malate transport via diffusion (extracellular to periplasm) | D-Malate [extracellular space] <-> D-Malate [periplasm] | several | - | - | -
Methanol transport via diffusion (extracellular to periplasm) | Methanol [extracellular space] <-> Methanol [periplasm] | several | - | WP_006022989.1 | -
L-methionine transport via diffusion (extracellular to periplasm) | L-Methionine [extracellular space] <-> L-Methionine [periplasm] | several | - | - | -
Magnesium (Mg+2) transport via diffusion (extracellular to periplasm) | Magnesium [extracellular space] <-> Magnesium [periplasm] | several | - | WP_006022989.1 | -
Manganese (Mn+2) transport via diffusion (extracellular to periplasm) | Mn2+ [extracellular space] <-> Mn2+ [periplasm] | several | - | WP_006022989.1 | -
Molybdate transport via diffusion (extracellular to periplasm) | Molybdate [extracellular space] <-> Molybdate [periplasm] | several | - | WP_006022989.1 | -
Methanesulfonate transport via diffusion (extracellular to periplasm) | Methanesulfonate [extracellular space] <-> Methanesulfonate [periplasm] | several | - | WP_006022989.1 | -
Sodium transport via diffusion (extracellular to periplasm) | Sodium [extracellular space] <-> Sodium [periplasm] | several | - | WP_006022989.1 | -
Ammonia transport via diffusion (extracellular to periplasm) | Ammonium [extracellular space] <-> Ammonium [periplasm] | several | - | WP_006022989.1 (can also be spontaneous) | -
Nickel transport via diffusion (extracellular to periplasm) | Nickel [extracellular space] <-> Nickel [periplasm] | several | - | WP_006022989.1 | -
Nitrite transport via diffusion (extracellular to periplasm) | Nitrite [extracellular space] <-> Nitrite [periplasm] | several | - | WP_006022989.1 | -
Nitrate transport via diffusion (extracellular to periplasm) | Nitrate [extracellular space] <-> Nitrate [periplasm] | several | - | WP_006022989.1 | -
Oxaloacetate transport via diffusion extracellular to periplasm | Oxaloacetate [extracellular space] <-> Oxaloacetate [periplasm] | several | 5.3.2.2 | - | -
Octanoate transport via diffusion (extracellular to periplasm) | Octanoate (n-C8:0) [extracellular space] <-> Octanoate (n-C8:0) [periplasm] | several | - | - | -
Orotate transport via diffusion (extracellular to periplasm) | Orotate [extracellular space] <-> Orotate [periplasm] | several | - | - | -
Phosphate transport via diffusion (extracellular to periplasm) | Phosphate [extracellular space] <-> Phosphate [periplasm] | several | - | WP_006022989.1 | -
Propionate transport via diffusion | Propionate (n-C3:0) [extracellular space] <-> Propionate (n-C3:0) [periplasm] | several | - | WP_006022989.1 | -
3-phenylpropionate transport via diffusion (extracellular to periplasm) | Phenylpropanoate [extracellular space] <-> Phenylpropanoate [periplasm] | several | - | - | -
L-Prolinylglycine transport via diffusion (extracellular to periplasm) | L-Prolinylglycine [extracellular space] <-> L-Prolinylglycine [periplasm] | several | - | - | -
Pyruvate transport via diffusion (extracellular to periplasm) | Pyruvate [extracellular space] <-> Pyruvate [periplasm] | several | - | WP_006022989.1 | -
Sulfite transport via diffusion (extracellular to periplasm) | Sulfite [extracellular space] <-> Sulfite [periplasm] | several | - | WP_006022989.1 | -
Sulfate transport via diffusion (extracellular to periplasm) | Sulfate [extracellular space] <-> Sulfate [periplasm] | several | - | WP_006022989.1 | -
Spermidine transport via diffusion (extracellular to periplasm) | Spermidine [extracellular space] <-> Spermidine [periplasm] | several | - | - | -
Sulfoaceate transport via diffusion (extracellular to periplasm) | Sulfoacetate [extracellular space] <-> Sulfoacetate [periplasm] | several | - | WP_006022989.1 | -
D-tartrate transport via diffusion (extracellular to periplasm) | D-tartrate [extracellular space] <-> D-tartrate [periplasm] | several | - | - | -
Taurine transport via diffusion (extracellular to periplasm) | Taurine [extracellular space] <-> Taurine [periplasm] | several | - | WP_006022989.1 | -
Thiosulfate transport via diffusion (extracellular to periplasm) | Thiosulfate [extracellular space] <-> Thiosulfate [periplasm] | several | - | WP_006022989.1 | -
L-valine transport via diffusion (extracellular to periplasm) | L-Valine [extracellular space] <-> L-Valine [periplasm] | several | - | WP_006022989.1 | -
Zinc (Zn+2) transport via diffusion (extracellular to periplasm) | Zinc [extracellular space] <-> Zinc [periplasm] | several | - | WP_006022989.1 | -

Genes: WP_006021841.1, WP_006022989.1, WP_006019570.1, WP_006022295.1

Subsystem: Transport, Outer Membrane Porin